# Cytoskeleton organisation > microtubular network > microtubule dynamics

Organism: Oryza sativa ssp. japonica
Source: MapMan bin assignment (PLAZA 5.0)

Cytoskeleton organisation > microtubular network > microtubule dynamics > microtubule (MT) plus-end-tracking (7):
LOC136356138, LOC4337174, LOC4349023, LOC4350963, LOC4352277, LOC9269934, Os05g0121800

Cytoskeleton organisation > microtubular network > microtubule dynamics > microtubule-stabilizing factor (WDL) (6):
LOC4350827, LOC4341479, LOC4328646, LOC4342589, LOC4350753, LOC4334440

Cytoskeleton organisation > microtubular network > microtubule dynamics > microtubule growth pause state regulator (SPR2) (1):
- LOC4343400 (TORTIFOLIA1-like protein 1)

Cytoskeleton organisation > microtubular network > microtubule dynamics > cortical microtubule organisation (11):
LOC112936920, LOC4331838, LOC4339678, LOC4343329, LOC4343761, LOC4346193, LOC4347582, LOC4349628, LOC4351351, LOC4351614, LOC9268327

Identifier: 20.1.5
Parent bin: Cytoskeleton organisation > microtubular network
Child terms with annotated genes: Cytoskeleton organisation > microtubular network > microtubule dynamics > microtubule (MT) plus-end-tracking (7); Cytoskeleton organisation > microtubular network > microtubule dynamics > microtubule-stabilizing factor (WDL) (6); Cytoskeleton organisation > microtubular network > microtubule dynamics > microtubule growth pause state regulator (SPR2) (1); Cytoskeleton organisation > microtubular network > microtubule dynamics > cortical microtubule organisation (11)
